LPS core biosynthesis in Arenimonas composti TR7-09 = DSM 18010

Class: Bacterial outer membrane biogenesis. Proteins placed by automatic annotation (unreviewed entries).

Member: lipid IVA 3-deoxy-D-manno-octulosonic acid transferase (EC 2.4.99.12). Genes: P873_12005 (A0A091BCB1)
  lipid IVA (E. coli) + CMP-3-deoxy-beta-D-manno-octulosonate = alpha-Kdo-(2->6)-lipid IVA (E. coli) + CMP + H(+) [RHEA:28066]
Member: 3-deoxy-D-manno-octulosonic acid kinase (EC 2.7.1.166). Genes: kdkA (P873_07020, A0A091BFV2)
  an alpha-Kdo-(2->6)-lipid IVA + ATP = a 4-O-phospho-alpha-Kdo-(2->6)-lipid IVA + ADP + H(+) [RHEA:74271]
